Aminoacyl-tRNA biosynthesis in Saccharomyces eubayanus
Subsystem of ecModel_batch_improved (Yeast-Species-GEMs, ec_Saccharomyces_eubayanus_GEM), a genome-scale metabolic model of Saccharomyces eubayanus. It holds 34 reactions and 35 genes.

1. alanyl-tRNA synthetase, EC 6.1.1.7
   ATP + L-alanine + tRNA(Ala) → Ala-tRNA(Ala) + AMP + diphosphate  (cytoplasm)
   Genes: Saccharomyces_eubayanus@Seq_303

2. arginyl-tRNA synthetase, EC 6.1.1.19
   ATP + L-arginine + tRNA(Arg) → AMP + Arg-tRNA(Arg) + diphosphate  (cytoplasm)
   Genes: A0A0L8RPV3_SACEU

3. arginyl-tRNA synthetase, EC 6.1.1.19
   ATP + L-arginine + tRNA(Arg) → AMP + Arg-tRNA(Arg) + diphosphate  (mitochondrion)
   Genes: A0A0L8RPV3_SACEU

4. Asparaginyl-tRNA synthetase, EC 6.1.1.22
   ATP + L-asparagine + tRNA(Asn) → AMP + Asn-tRNA(Asn) + diphosphate  (cytoplasm)
   Genes: A0A0L8RI93_SACEU or A0A0L8RIS7_SACEU

5. asparaginyl-tRNA synthetase, miotchondrial, EC 6.1.1.22
   ATP + L-asparagine + tRNA(Asn) → AMP + Asn-tRNA(Asn) + diphosphate  (mitochondrion)
   Genes: A0A0L8RN26_SACEU

6. Aspartyl-tRNA synthetase, EC 6.1.1.12
   ATP + L-aspartate + tRNA(Asp) → AMP + Asp-tRNA(Asp) + diphosphate  (cytoplasm)
   Genes: A0A0L8RE32_SACEU

7. Aspartyl-tRNA synthetase, EC 6.1.1.12
   ATP + L-aspartate + tRNA(Asp) → AMP + Asp-tRNA(Asp) + diphosphate  (mitochondrion)
   Genes: A0A0L8R9W3_SACEU

8. cysteinyl-tRNA synthetase, EC 6.1.1.16
   ATP + L-cysteine + tRNA(Cys) → AMP + Cys-tRNA(Cys) + diphosphate  (cytoplasm)
   Genes: A0A0L8RBW3_SACEU

9. glutaminyl-tRNA synthetase, EC 6.1.1.18
   ATP + L-glutamine + tRNA(Gln) → AMP + diphosphate + Gln-tRNA(Gln)  (cytoplasm)
   Genes: A0A0L8RBV7_SACEU

10. glutamyl-tRNA synthetase, EC 6.1.1.17
   ATP + L-glutamate + tRNA(Glu) → AMP + diphosphate + Glu-tRNA(Glu)  (cytoplasm)
   Genes: A0A0L8RJF9_SACEU

11. glutamyl-tRNA synthetase, EC 6.1.1.17
   ATP + L-glutamate + tRNA(Glu) → AMP + diphosphate + Glu-tRNA(Glu)  (mitochondrion)
   Genes: A0A0L8RIM3_SACEU

12. glycyl-tRNA synthetase, EC 6.1.1.14
   ATP + L-glycine + tRNA(Gly) → AMP + diphosphate + Gly-tRNA(Gly)  (cytoplasm)
   Genes: A0A0L8RLW5_SACEU or A0A0L8RB09_SACEU

13. histidyl-tRNA synthetase, EC 6.1.1.21
   ATP + L-histidine + tRNA(His) → AMP + diphosphate + His-tRNA(His)  (cytoplasm)
   Genes: A0A0L8RAA8_SACEU

14. histidyl-tRNA synthetase, EC 6.1.1.21
   ATP + L-histidine + tRNA(His) → AMP + diphosphate + His-tRNA(His)  (mitochondrion)
   Genes: A0A0L8RAA8_SACEU

15. isoleucyl-tRNA synthetase, EC 6.1.1.5
   ATP + L-isoleucine + tRNA(Ile) → AMP + diphosphate + Ile-tRNA(Ile)  (cytoplasm)
   Genes: A0A0L8RMU2_SACEU

16. isoleucyl-tRNA synthetase, EC 6.1.1.5
   ATP + L-isoleucine + tRNA(Ile) → AMP + diphosphate + Ile-tRNA(Ile)  (mitochondrion)
   Genes: A0A0L8RA08_SACEU

17. leucyl-tRNA synthetase, EC 6.1.1.4
   ATP + L-leucine + tRNA(Leu) → AMP + diphosphate + Leu-tRNA(Leu)  (cytoplasm)
   Genes: A0A0L8R9P3_SACEU

18. leucyl-tRNA synthetase, EC 6.1.1.4
   ATP + L-leucine + tRNA(Leu) → AMP + diphosphate + Leu-tRNA(Leu)  (mitochondrion)
   Genes: A0A0L8RF38_SACEU

19. methionyl-tRNA synthetase, EC 6.1.1.10
   ATP + L-methionine + tRNA(Met) → AMP + diphosphate + Met-tRNA(Met)  (cytoplasm)
   Genes: A0A0L8RJY5_SACEU

20. methionyl-tRNA synthetase, EC 6.1.1.10
   ATP + L-methionine + tRNA(Met) → AMP + diphosphate + Met-tRNA(Met)  (mitochondrion)
   Genes: A0A0L8RJR3_SACEU

21. phenylalanyl-tRNA synthetase, EC 6.1.1.20
   ATP + L-phenylalanine + tRNA(Phe) → AMP + diphosphate + Phe-tRNA(Phe)  (cytoplasm)
   Genes: A0A0L8RJY9_SACEU and A0A0L8REB0_SACEU

22. prolyl-tRNA synthetase, EC 6.1.1.15
   ATP + L-proline + tRNA(Pro) → AMP + diphosphate + H+ + Pro-tRNA(Pro)  (cytoplasm)
   Genes: A0A0L8RI18_SACEU

23. seryl-tRNA synthetase, EC 6.1.1.11
   ATP + L-serine + tRNA(Ser) → AMP + diphosphate + Ser-tRNA(Ser)  (cytoplasm)
   Genes: A0A0L8RNY8_SACEU or A0A0L8RQ44_SACEU

24. threonyl-tRNA synthetase, EC 6.1.1.3
   ATP + L-threonine + tRNA(Thr) → AMP + diphosphate + Thr-tRNA(Thr)  (cytoplasm)
   Genes: A0A0L8RH66_SACEU

25. threonyl-tRNA synthetase, EC 6.1.1.3
   ATP + L-threonine + tRNA(Thr) → AMP + diphosphate + Thr-tRNA(Thr)  (mitochondrion)
   Genes: A0A0L8RFK4_SACEU

26. tryptophanyl-tRNA synthetase, EC 6.1.1.2
   ATP + L-tryptophan + tRNA(Trp) → AMP + diphosphate + Trp-tRNA(Trp)  (cytoplasm)
   Genes: A0A0L8RHQ9_SACEU

27. valyl-tRNA synthetase, EC 6.1.1.9
   ATP + L-valine + tRNA(Val) → AMP + diphosphate + Val-tRNA(Val)  (cytoplasm)
   Genes: A0A0L8RJQ5_SACEU

28. valyl-tRNA synthetase, EC 6.1.1.9
   ATP + L-valine + tRNA(Val) → AMP + diphosphate + Val-tRNA(Val)  (mitochondrion)
   Genes: A0A0L8RJQ5_SACEU

29. amidase (No1)
   4-guanidinobutanamide + H2O + 0.00023148 prot_A0A0L8RE07 → 4-guanidinobutanoic acid + ammonium  (cytoplasm)
   Genes: A0A0L8RE07_SACEU

30. lysyl-tRNA synthetase (No1)
   ATP + L-lysine + tRNA(Lys) + 6.0783e-06 prot_A0A0L8RMV8 → AMP + diphosphate + Lys-tRNA(Lys)  (cytoplasm)
   Genes: A0A0L8RMV8_SACEU

31. lysyl-tRNA synthetase (No1)
   ATP [mitochondrion] + L-lysine [mitochondrion] + tRNA(Lys) [mitochondrion] + 6.0783e-06 prot_A0A0L8RCC0 [cytoplasm] → AMP [mitochondrion] + diphosphate [mitochondrion] + Lys-tRNA(Lys) [mitochondrion]
   Genes: A0A0L8RCC0_SACEU

32. phenylalanyl-tRNA synthetase (No1)
   ATP [mitochondrion] + L-phenylalanine [mitochondrion] + tRNA(Phe) [mitochondrion] + 1.5964e-06 prot_A0A0L8RAA7 [cytoplasm] → AMP [mitochondrion] + diphosphate [mitochondrion] + Phe-tRNA(Phe) [mitochondrion]
   Genes: A0A0L8RAA7_SACEU

33. tyrosyl-tRNA synthetase (No1)
   ATP + L-tyrosine + tRNA(Tyr) + 6.0386e-05 prot_A0A0L8RK24 → AMP + diphosphate + Tyr-tRNA(Tyr)  (cytoplasm)
   Genes: A0A0L8RK24_SACEU

34. tyrosyl-tRNA synthetase (No1)
   ATP [mitochondrion] + L-tyrosine [mitochondrion] + tRNA(Tyr) [mitochondrion] + 6.0386e-05 prot_A0A0L8RAK1 [cytoplasm] → AMP [mitochondrion] + diphosphate [mitochondrion] + Tyr-tRNA(Tyr) [mitochondrion]
   Genes: A0A0L8RAK1_SACEU

Genes: Saccharomyces_eubayanus@Seq_303, A0A0L8RPV3_SACEU, A0A0L8RI93_SACEU, A0A0L8RIS7_SACEU, A0A0L8RN26_SACEU, A0A0L8RE32_SACEU, A0A0L8R9W3_SACEU, A0A0L8RBW3_SACEU, A0A0L8RBV7_SACEU, A0A0L8RJF9_SACEU, A0A0L8RIM3_SACEU, A0A0L8RLW5_SACEU, A0A0L8RB09_SACEU, A0A0L8RAA8_SACEU, A0A0L8RMU2_SACEU, A0A0L8RA08_SACEU, A0A0L8R9P3_SACEU, A0A0L8RF38_SACEU, A0A0L8RJY5_SACEU, A0A0L8RJR3_SACEU, A0A0L8RJY9_SACEU, A0A0L8REB0_SACEU, A0A0L8RI18_SACEU, A0A0L8RNY8_SACEU, A0A0L8RQ44_SACEU, A0A0L8RH66_SACEU, A0A0L8RFK4_SACEU, A0A0L8RHQ9_SACEU, A0A0L8RJQ5_SACEU, A0A0L8RE07_SACEU, A0A0L8RMV8_SACEU, A0A0L8RCC0_SACEU, A0A0L8RAA7_SACEU, A0A0L8RK24_SACEU, A0A0L8RAK1_SACEU